Gluconeogenesis in Actinomarinicola tropica SCSIO 58843

Genome GCF_009650215.1 (Actinomycetota); 3 of 6 orthologous groups present.

- PpsA, Phosphoenolpyruvate synthase/pyruvate phosphate dikinase (COG0574; EC 2.7.9.1;EC 2.7.9.2): GH723_RS03355 (WP_153758319.1, 816 aa), GH723_RS11260 (WP_153759733.1, 881 aa), GH723_RS16815 (WP_267471352.1, 208 aa)
  pyruvate + phosphate + ATP = phosphoenolpyruvate + AMP + diphosphate + H(+); pyruvate + ATP + H2O = phosphoenolpyruvate + AMP + phosphate + 2 H(+)
- PckG, Phosphoenolpyruvate carboxykinase, GTP-dependent (COG1274; EC 4.1.1.32): GH723_RS06750 (WP_153758938.1, 597 aa)
  oxaloacetate + GTP = phosphoenolpyruvate + GDP + CO2
- SuhB, Archaeal fructose-1,6-bisphosphatase (COG0483; EC 3.1.3.11): GH723_RS00155 (WP_153757754.1, 263 aa), GH723_RS10930 (WP_229022785.1, 278 aa), GH723_RS11210 (WP_195210258.1, 252 aa)
  beta-D-fructose 1,6-bisphosphate + H2O = beta-D-fructose 6-phosphate + phosphate
Not found in this genome: PckA (COG1866), Fbp (COG0158), FbpC (COG3855)
